Gut microbiome atlas model msp_1186: Nicotinate and nicotinamide metabolism
Organism: [Corallococcus] sp. CAG:1435 (metagenomic species pangenome msp_1186)
12 reactions.
The model file names no subsystems; reactions are grouped by the subsystem or pathway that their identifiers have in BiGG, VMH, KEGG or MetaCyc, so a group may be only a fragment of its pathway.

reaction | equation | compartment | EC | gene rule | PMID
rxn00077: ATP:NAD+ 2'-phosphotransferase | ATP + NAD => NADP + ADP | cytosol | 2.7.1.23 | - | -
rxn00105: ATP:nicotinamide-nucleotide adenylyltransferase | ATP + Nicotinamide ribonucleotide <=> NAD + PPi | cytosol | 2.7.7.1, 2.7.7.18 | - | -
rxn01669: Nicotinamide-D-ribonucleotide amidohydrolase | H2O + Nicotinamide ribonucleotide => NH3 + Nicotinate ribonucleotide | cytosol | 3.5.1.42 | - | -
rxn01265: Nicotinate D-ribonucleotide:pyrophosphate phosphoribosyltransferase | PPi + Nicotinate ribonucleotide <=> H+ + PRPP + Niacin | cytosol | 2.4.2.11 | - | -
rxn01647: Nicotinate D-ribonucleoside:orthophosphate ribosyltransferase | Phosphate + Nicotinate D-ribonucleoside <=> Niacin + Ribose 1-phosphate | cytosol | 2.4.2.1 | - | -
rxn01646: N-Ribosylnicotinamide:orthophosphate ribosyltransferase | Phosphate + N-Ribosylnicotinamide <=> Nicotinamide + Ribose 1-phosphate | cytosol | 2.4.2.1 | - | -
rxn00938: Nicotinamide amidohydrolase | H2O + Nicotinamide => NH3 + Niacin | cytosol | 3.5.1.19 | - | -
rxn02155: ATP:nicotinamide-nucleotide adenylyltransferase | ATP + Nicotinate ribonucleotide <=> PPi + Deamido-NAD | cytosol | 2.7.7.1, 2.7.7.18 | - | -
rxn00190: Deamido-NAD+:L-glutamine amido-ligase (AMP-forming) | H2O + ATP + L-Glutamine + Deamido-NAD => NAD + PPi + AMP + L-Glutamate | cytosol | 6.3.5.1 | - | -
rxn02400: Nicotinate D-ribonucleotide phosphohydrolase | H2O + Nicotinate ribonucleotide => Phosphate + H+ + Nicotinate D-ribonucleoside | cytosol | 3.1.3.5 | - | -
rxn01670: Nicotinamide ribonucleotide phosphohydrolase | H2O + Nicotinamide ribonucleotide => Phosphate + H+ + N-Ribosylnicotinamide | cytosol | 3.1.3.5 | - | -
rxn02523: Pyrazinamidase | H2O + Maleamate => NH3 + Maleate | cytosol | 3.5.1.- | - | -